Phosphatidylethanolamine biosynthesis in Agarivorans albus MKT 106

Class: Phospholipid metabolism. Proteins placed by automatic annotation (unreviewed entries).

Sub-pathway: phosphatidylethanolamine from CDP-diacylglycerol
Step 2 of 2: phosphatidylserine decarboxylase (EC 4.1.1.65). Genes: psd (AALB_2328, R9PLU7)
  a 1,2-diacyl-sn-glycero-3-phospho-L-serine + H(+) = a 1,2-diacyl-sn-glycero-3-phosphoethanolamine + CO2 [RHEA:20828]
